Regulon: Peaxi162Scf00071g00172 targets (part 1 of 2)
Species: Petunia axillaris
Database: PlantRegMap
Method: promoter scan with the factor's binding motif, no further support

Genes with the motif in their promoter (2438):
Peaxi162Scf00000g00214, Peaxi162Scf00000g00404, Peaxi162Scf00000g00572, Peaxi162Scf00000g00741, Peaxi162Scf00000g00812, Peaxi162Scf00000g02515, Peaxi162Scf00000g02517, Peaxi162Scf00000g02710, Peaxi162Scf00001g00123, Peaxi162Scf00001g00201, Peaxi162Scf00001g00252, Peaxi162Scf00001g00402, Peaxi162Scf00001g00452, Peaxi162Scf00001g00525, Peaxi162Scf00001g03224, Peaxi162Scf00001g34002, Peaxi162Scf00002g00093, Peaxi162Scf00002g00332, Peaxi162Scf00002g00419, Peaxi162Scf00002g00492, Peaxi162Scf00002g00516, Peaxi162Scf00002g00529, Peaxi162Scf00002g00534, Peaxi162Scf00002g00815, Peaxi162Scf00002g01511,
Peaxi162Scf00002g01719, Peaxi162Scf00002g02715, Peaxi162Scf00002g02826, Peaxi162Scf00002g03614, Peaxi162Scf00002g05421, Peaxi162Scf00003g00113, Peaxi162Scf00003g00145, Peaxi162Scf00003g00149, Peaxi162Scf00003g00245, Peaxi162Scf00003g00267, Peaxi162Scf00003g00306, Peaxi162Scf00003g00316, Peaxi162Scf00003g00341, Peaxi162Scf00003g00415, Peaxi162Scf00003g00461, Peaxi162Scf00003g00473, Peaxi162Scf00003g00535, Peaxi162Scf00003g00813, Peaxi162Scf00003g01014, Peaxi162Scf00003g01016, Peaxi162Scf00003g01343, Peaxi162Scf00003g02026, Peaxi162Scf00003g02043, Peaxi162Scf00003g02445, Peaxi162Scf00003g02544,
Peaxi162Scf00003g02841, Peaxi162Scf00003g03027, Peaxi162Scf00003g03230, Peaxi162Scf00003g03239, Peaxi162Scf00003g03549, Peaxi162Scf00003g03752, Peaxi162Scf00003g03942, Peaxi162Scf00003g04832, Peaxi162Scf00003g04835, Peaxi162Scf00003g05121, Peaxi162Scf00003g05235, Peaxi162Scf00003g05358, Peaxi162Scf00003g05391, Peaxi162Scf00004g00010, Peaxi162Scf00004g00092, Peaxi162Scf00004g00237, Peaxi162Scf00004g00318, Peaxi162Scf00004g02316, Peaxi162Scf00004g02629, Peaxi162Scf00004g02825, Peaxi162Scf00004g02916, Peaxi162Scf00004g03211, Peaxi162Scf00004g04520, Peaxi162Scf00004g10118, Peaxi162Scf00005g00006,
Peaxi162Scf00005g01511, Peaxi162Scf00005g01610, Peaxi162Scf00005g04417, Peaxi162Scf00005g05112, Peaxi162Scf00005g05117, Peaxi162Scf00006g00099, Peaxi162Scf00006g00211, Peaxi162Scf00006g00507, Peaxi162Scf00006g00525, Peaxi162Scf00006g00715, Peaxi162Scf00006g01310, Peaxi162Scf00006g01510, Peaxi162Scf00007g00033, Peaxi162Scf00007g00072, Peaxi162Scf00007g00223, Peaxi162Scf00007g00287, Peaxi162Scf00007g00429, Peaxi162Scf00007g00811, Peaxi162Scf00007g01226, Peaxi162Scf00007g02848, Peaxi162Scf00007g02858, Peaxi162Scf00008g00438, Peaxi162Scf00008g00465, Peaxi162Scf00008g00486, Peaxi162Scf00008g01621,
Peaxi162Scf00008g02313, Peaxi162Scf00008g03714, Peaxi162Scf00008g03911, Peaxi162Scf00008g04616, Peaxi162Scf00009g00082, Peaxi162Scf00009g00087, Peaxi162Scf00009g00112, Peaxi162Scf00009g00162, Peaxi162Scf00009g00195, Peaxi162Scf00009g00519, Peaxi162Scf00009g00521, Peaxi162Scf00009g00529, Peaxi162Scf00009g00620, Peaxi162Scf00009g01815, Peaxi162Scf00009g01816, Peaxi162Scf00009g01818, Peaxi162Scf00009g02316, Peaxi162Scf00009g02317, Peaxi162Scf00010g00283, Peaxi162Scf00010g00344, Peaxi162Scf00010g00351, Peaxi162Scf00010g00517, Peaxi162Scf00011g00014, Peaxi162Scf00011g00092, Peaxi162Scf00011g00138,
Peaxi162Scf00011g00188, Peaxi162Scf00011g00271, Peaxi162Scf00011g00359, Peaxi162Scf00011g00430, Peaxi162Scf00011g00635, Peaxi162Scf00011g00636, Peaxi162Scf00011g00742, Peaxi162Scf00011g00941, Peaxi162Scf00011g01125, Peaxi162Scf00011g01430, Peaxi162Scf00011g01619, Peaxi162Scf00011g01628, Peaxi162Scf00011g01832, Peaxi162Scf00011g01920, Peaxi162Scf00012g00153, Peaxi162Scf00012g00336, Peaxi162Scf00012g01926, Peaxi162Scf00013g00007, Peaxi162Scf00013g00082, Peaxi162Scf00013g00084, Peaxi162Scf00013g00098, Peaxi162Scf00013g00122, Peaxi162Scf00013g00132, Peaxi162Scf00013g00140, Peaxi162Scf00013g00432,
Peaxi162Scf00013g00627, Peaxi162Scf00013g00737, Peaxi162Scf00013g00739, Peaxi162Scf00013g00937, Peaxi162Scf00013g00938, Peaxi162Scf00013g01122, Peaxi162Scf00013g03114, Peaxi162Scf00014g00062, Peaxi162Scf00014g01316, Peaxi162Scf00014g01720, Peaxi162Scf00014g01917, Peaxi162Scf00014g02412, Peaxi162Scf00015g00128, Peaxi162Scf00015g00145, Peaxi162Scf00015g00248, Peaxi162Scf00015g00272, Peaxi162Scf00015g00308, Peaxi162Scf00015g00456, Peaxi162Scf00015g00523, Peaxi162Scf00015g00525, Peaxi162Scf00015g00527, Peaxi162Scf00015g00638, Peaxi162Scf00015g00639, Peaxi162Scf00015g00812, Peaxi162Scf00015g00839,
Peaxi162Scf00015g00942, Peaxi162Scf00015g01035, Peaxi162Scf00015g02110, Peaxi162Scf00015g02216, Peaxi162Scf00015g02217, Peaxi162Scf00015g02410, Peaxi162Scf00015g02513, Peaxi162Scf00015g02810, Peaxi162Scf00015g02916, Peaxi162Scf00016g00034, Peaxi162Scf00016g00045, Peaxi162Scf00016g00102, Peaxi162Scf00016g00114, Peaxi162Scf00016g00146, Peaxi162Scf00016g00211, Peaxi162Scf00016g00244, Peaxi162Scf00016g00435, Peaxi162Scf00016g00732, Peaxi162Scf00016g00829, Peaxi162Scf00016g00832, Peaxi162Scf00016g01032, Peaxi162Scf00016g01742, Peaxi162Scf00016g01745, Peaxi162Scf00016g01956, Peaxi162Scf00016g02249,
Peaxi162Scf00016g02334, Peaxi162Scf00016g02336, Peaxi162Scf00016g02810, Peaxi162Scf00016g03247, Peaxi162Scf00016g03341, Peaxi162Scf00016g03456, Peaxi162Scf00016g10154, Peaxi162Scf00017g00227, Peaxi162Scf00017g00238, Peaxi162Scf00017g00318, Peaxi162Scf00017g00319, Peaxi162Scf00017g00614, Peaxi162Scf00017g01518, Peaxi162Scf00017g01720, Peaxi162Scf00017g02211, Peaxi162Scf00017g02214, Peaxi162Scf00017g02219, Peaxi162Scf00017g02228, Peaxi162Scf00017g02231, Peaxi162Scf00017g02338, Peaxi162Scf00017g02339, Peaxi162Scf00017g02717, Peaxi162Scf00017g02823, Peaxi162Scf00017g02835, Peaxi162Scf00017g02914,
Peaxi162Scf00017g03286, Peaxi162Scf00018g02019, Peaxi162Scf00018g02312, Peaxi162Scf00019g00033, Peaxi162Scf00019g00184, Peaxi162Scf00019g00225, Peaxi162Scf00019g00715, Peaxi162Scf00019g01111, Peaxi162Scf00019g02120, Peaxi162Scf00019t00281, Peaxi162Scf00020g00076, Peaxi162Scf00020g00152, Peaxi162Scf00020g00194, Peaxi162Scf00020g00718, Peaxi162Scf00020g00731, Peaxi162Scf00020g00814, Peaxi162Scf00020g01119, Peaxi162Scf00020g01226, Peaxi162Scf00020g01526, Peaxi162Scf00020g02131, Peaxi162Scf00020g02136, Peaxi162Scf00020t00171, Peaxi162Scf00021g00046, Peaxi162Scf00021g00108, Peaxi162Scf00021g00205,
Peaxi162Scf00021g00218, Peaxi162Scf00021g00238, Peaxi162Scf00021g00524, Peaxi162Scf00021g00922, Peaxi162Scf00021g01312, Peaxi162Scf00021g01518, Peaxi162Scf00021g01519, Peaxi162Scf00021g01719, Peaxi162Scf00021g02317, Peaxi162Scf00022g00105, Peaxi162Scf00023g02310, Peaxi162Scf00023g02531, Peaxi162Scf00024g00041, Peaxi162Scf00024g00302, Peaxi162Scf00024g01424, Peaxi162Scf00024g01711, Peaxi162Scf00024g01922, Peaxi162Scf00024g02316, Peaxi162Scf00025g00138, Peaxi162Scf00025g00152, Peaxi162Scf00025g00263, Peaxi162Scf00025g00321, Peaxi162Scf00025g00327, Peaxi162Scf00025g01319, Peaxi162Scf00025g02322,
Peaxi162Scf00025g02326, Peaxi162Scf00025g02432, Peaxi162Scf00025g02821, Peaxi162Scf00025g02825, Peaxi162Scf00026g00009, Peaxi162Scf00026g00014, Peaxi162Scf00026g00187, Peaxi162Scf00026g00225, Peaxi162Scf00026g00288, Peaxi162Scf00026g03113, Peaxi162Scf00026t00221, Peaxi162Scf00027g00311, Peaxi162Scf00027g02110, Peaxi162Scf00027g02615, Peaxi162Scf00027g02811, Peaxi162Scf00028g00419, Peaxi162Scf00029g00007, Peaxi162Scf00029g00012, Peaxi162Scf00029g02519, Peaxi162Scf00029g02523, Peaxi162Scf00029g02812, Peaxi162Scf00030g01017, Peaxi162Scf00031g00185, Peaxi162Scf00031g00232, Peaxi162Scf00031g00258,
Peaxi162Scf00031g00822, Peaxi162Scf00031g02716, Peaxi162Scf00032g00077, Peaxi162Scf00032g00152, Peaxi162Scf00032g00233, Peaxi162Scf00032g00328, Peaxi162Scf00032g00413, Peaxi162Scf00033g00212, Peaxi162Scf00033g00251, Peaxi162Scf00033g00415, Peaxi162Scf00033g01322, Peaxi162Scf00033g01611, Peaxi162Scf00034g00147, Peaxi162Scf00034g00202, Peaxi162Scf00035g00292, Peaxi162Scf00035g00513, Peaxi162Scf00035g02213, Peaxi162Scf00035g02520, Peaxi162Scf00036g00125, Peaxi162Scf00036g00178, Peaxi162Scf00036g00321, Peaxi162Scf00036g00710, Peaxi162Scf00036g00915, Peaxi162Scf00036g01918, Peaxi162Scf00036g02124,
Peaxi162Scf00037g00031, Peaxi162Scf00037g00122, Peaxi162Scf00037g00230, Peaxi162Scf00037g00237, Peaxi162Scf00037g00238, Peaxi162Scf00037g00333, Peaxi162Scf00037g00513, Peaxi162Scf00037g00924, Peaxi162Scf00037g00925, Peaxi162Scf00038g00014, Peaxi162Scf00038g00222, Peaxi162Scf00038g00247, Peaxi162Scf00038g00519, Peaxi162Scf00038g00734, Peaxi162Scf00038g00910, Peaxi162Scf00038g00918, Peaxi162Scf00038g01028, Peaxi162Scf00038g01142, Peaxi162Scf00038g01145, Peaxi162Scf00038g01151, Peaxi162Scf00038g01234, Peaxi162Scf00038g01322, Peaxi162Scf00038g01525, Peaxi162Scf00038g01624, Peaxi162Scf00038g01951,
Peaxi162Scf00038g02335, Peaxi162Scf00038g02414, Peaxi162Scf00038g02432, Peaxi162Scf00038g02533, Peaxi162Scf00038g02535, Peaxi162Scf00038g02542, Peaxi162Scf00039g00093, Peaxi162Scf00039g00141, Peaxi162Scf00039g00429, Peaxi162Scf00040g00245, Peaxi162Scf00041g00229, Peaxi162Scf00041g00434, Peaxi162Scf00041g01424, Peaxi162Scf00041g01737, Peaxi162Scf00042g00059, Peaxi162Scf00042g00096, Peaxi162Scf00042g00183, Peaxi162Scf00043g00216, Peaxi162Scf00043g00272, Peaxi162Scf00043g00296, Peaxi162Scf00043g02713, Peaxi162Scf00045g00024, Peaxi162Scf00045g00031, Peaxi162Scf00045g00131, Peaxi162Scf00045g00139,
Peaxi162Scf00045g00177, Peaxi162Scf00045g00192, Peaxi162Scf00045g00328, Peaxi162Scf00045g00455, Peaxi162Scf00045g00722, Peaxi162Scf00045g00729, Peaxi162Scf00045g01023, Peaxi162Scf00045g01116, Peaxi162Scf00045g01323, Peaxi162Scf00045g01447, Peaxi162Scf00045g01530, Peaxi162Scf00045g01932, Peaxi162Scf00045g02114, Peaxi162Scf00045g02127, Peaxi162Scf00045g02427, Peaxi162Scf00045g02430, Peaxi162Scf00047g00009, Peaxi162Scf00047g00214, Peaxi162Scf00047g00221, Peaxi162Scf00047g00228, Peaxi162Scf00047g00229, Peaxi162Scf00047g00239, Peaxi162Scf00047g00243, Peaxi162Scf00047g00342, Peaxi162Scf00047g00443,
Peaxi162Scf00047g00729, Peaxi162Scf00047g00845, Peaxi162Scf00047g00922, Peaxi162Scf00047g01312, Peaxi162Scf00047g01532, Peaxi162Scf00047g01818, Peaxi162Scf00047g01929, Peaxi162Scf00047g02035, Peaxi162Scf00048g00153, Peaxi162Scf00048g00166, Peaxi162Scf00048g00171, Peaxi162Scf00048g00194, Peaxi162Scf00049g00231, Peaxi162Scf00049g01112, Peaxi162Scf00049g01318, Peaxi162Scf00049g02410, Peaxi162Scf00049g02512, Peaxi162Scf00049g02513, Peaxi162Scf00049g02514, Peaxi162Scf00050g00628, Peaxi162Scf00050g01111, Peaxi162Scf00050g02023, Peaxi162Scf00051g00105, Peaxi162Scf00051g00621, Peaxi162Scf00051g01011,
Peaxi162Scf00051g01115, Peaxi162Scf00052g01813, Peaxi162Scf00052g02119, Peaxi162Scf00055g00018, Peaxi162Scf00055g00164, Peaxi162Scf00055g02411, Peaxi162Scf00055t00061, Peaxi162Scf00055t00132, Peaxi162Scf00056g00012, Peaxi162Scf00056g00015, Peaxi162Scf00056g00123, Peaxi162Scf00056g00316, Peaxi162Scf00057g00011, Peaxi162Scf00057g00623, Peaxi162Scf00057g02231, Peaxi162Scf00057g02525, Peaxi162Scf00057g10141, Peaxi162Scf00058g00026, Peaxi162Scf00058g00049, Peaxi162Scf00058g00238, Peaxi162Scf00058g00512, Peaxi162Scf00058g02410, Peaxi162Scf00058g03010, Peaxi162Scf00059g00016, Peaxi162Scf00059g00193,
Peaxi162Scf00059g00919, Peaxi162Scf00060g00127, Peaxi162Scf00060g00252, Peaxi162Scf00061g00915, Peaxi162Scf00062g00086, Peaxi162Scf00062g00128, Peaxi162Scf00062g00138, Peaxi162Scf00062g00201, Peaxi162Scf00062g00221, Peaxi162Scf00062g00716, Peaxi162Scf00062g00921, Peaxi162Scf00062g00930, Peaxi162Scf00062g01024, Peaxi162Scf00062g01417, Peaxi162Scf00064g00017, Peaxi162Scf00064g00059, Peaxi162Scf00064g00064, Peaxi162Scf00064g00099, Peaxi162Scf00064g00130, Peaxi162Scf00064g00135, Peaxi162Scf00064g00433, Peaxi162Scf00064g00629, Peaxi162Scf00064g01130, Peaxi162Scf00064g01426, Peaxi162Scf00064g01525,
Peaxi162Scf00064g01822, Peaxi162Scf00065g00002, Peaxi162Scf00065g00077, Peaxi162Scf00065g00099, Peaxi162Scf00065g01031, Peaxi162Scf00065g01511, Peaxi162Scf00065g01522, Peaxi162Scf00065g01533, Peaxi162Scf00066g00072, Peaxi162Scf00066g00134, Peaxi162Scf00066g00212, Peaxi162Scf00066g00427, Peaxi162Scf00066g00613, Peaxi162Scf00066g00717, Peaxi162Scf00066g01127, Peaxi162Scf00066g01315, Peaxi162Scf00066g01414, Peaxi162Scf00066g01518, Peaxi162Scf00066g01813, Peaxi162Scf00066g01936, Peaxi162Scf00067g00115, Peaxi162Scf00067g00193, Peaxi162Scf00067g01920, Peaxi162Scf00067g01926, Peaxi162Scf00067g02525,
Peaxi162Scf00068g01814, Peaxi162Scf00068g02311, Peaxi162Scf00068g02417, Peaxi162Scf00068g02513, Peaxi162Scf00069g00003, Peaxi162Scf00069g00078, Peaxi162Scf00069g00091, Peaxi162Scf00069g00117, Peaxi162Scf00069g00214, Peaxi162Scf00069g02020, Peaxi162Scf00070g10021, Peaxi162Scf00071g00077, Peaxi162Scf00071g00084, Peaxi162Scf00071g00088, Peaxi162Scf00071g00228, Peaxi162Scf00071g00316, Peaxi162Scf00071g00429, Peaxi162Scf00071g00635, Peaxi162Scf00071g00918, Peaxi162Scf00071g01043, Peaxi162Scf00071g01413, Peaxi162Scf00072g00064, Peaxi162Scf00072g00089, Peaxi162Scf00072g00411, Peaxi162Scf00072g01014,
Peaxi162Scf00072g01015, Peaxi162Scf00073g00013, Peaxi162Scf00073g00132, Peaxi162Scf00073g00133, Peaxi162Scf00073g00173, Peaxi162Scf00073g01724, Peaxi162Scf00073g01730, Peaxi162Scf00073g01924, Peaxi162Scf00073g02223, Peaxi162Scf00073t00011, Peaxi162Scf00074g00005, Peaxi162Scf00074g00026, Peaxi162Scf00074g00092, Peaxi162Scf00074g00117, Peaxi162Scf00074g00227, Peaxi162Scf00074g00363, Peaxi162Scf00074g00547, Peaxi162Scf00074g00621, Peaxi162Scf00074g00624, Peaxi162Scf00074g00633, Peaxi162Scf00074g00636, Peaxi162Scf00074g00735, Peaxi162Scf00074g00821, Peaxi162Scf00074g00932, Peaxi162Scf00074g01024,
Peaxi162Scf00074g01028, Peaxi162Scf00074g01126, Peaxi162Scf00074g01135, Peaxi162Scf00074g01618, Peaxi162Scf00074g01625, Peaxi162Scf00074g01720, Peaxi162Scf00074g01735, Peaxi162Scf00074g02034, Peaxi162Scf00074g10153, Peaxi162Scf00075g00009, Peaxi162Scf00075g00120, Peaxi162Scf00075g00125, Peaxi162Scf00075g00617, Peaxi162Scf00075g01235, Peaxi162Scf00075g01320, Peaxi162Scf00075g01420, Peaxi162Scf00075g01629, Peaxi162Scf00075g01711, Peaxi162Scf00075g01713, Peaxi162Scf00076g00210, Peaxi162Scf00076g00421, Peaxi162Scf00076g00717, Peaxi162Scf00076g00824, Peaxi162Scf00076g00915, Peaxi162Scf00076g00920,
Peaxi162Scf00076g00929, Peaxi162Scf00076g01048, Peaxi162Scf00076g10023, Peaxi162Scf00077g00041, Peaxi162Scf00077g00109, Peaxi162Scf00078g00341, Peaxi162Scf00078g00352, Peaxi162Scf00078g00422, Peaxi162Scf00078g00824, Peaxi162Scf00078g00838, Peaxi162Scf00078g01124, Peaxi162Scf00078g01223, Peaxi162Scf00079g00194, Peaxi162Scf00079g00211, Peaxi162Scf00079g01814, Peaxi162Scf00080g00187, Peaxi162Scf00080g00189, Peaxi162Scf00080g00510, Peaxi162Scf00080g00520, Peaxi162Scf00080g01212, Peaxi162Scf00080g01217, Peaxi162Scf00080g01317, Peaxi162Scf00080g01411, Peaxi162Scf00081g00088, Peaxi162Scf00081g00618,
Peaxi162Scf00081g01010, Peaxi162Scf00081g01710, Peaxi162Scf00081g02111, Peaxi162Scf00082g01311, Peaxi162Scf00082g10217, Peaxi162Scf00083g00621, Peaxi162Scf00083g00914, Peaxi162Scf00083g01924, Peaxi162Scf00083g01926, Peaxi162Scf00084g00062, Peaxi162Scf00084g00314, Peaxi162Scf00084g00915, Peaxi162Scf00085g00045, Peaxi162Scf00085g00199, Peaxi162Scf00085g01319, Peaxi162Scf00086g00096, Peaxi162Scf00086g00125, Peaxi162Scf00086g00432, Peaxi162Scf00087g00012, Peaxi162Scf00087g00044, Peaxi162Scf00087g00128, Peaxi162Scf00087g00314, Peaxi162Scf00088g00042, Peaxi162Scf00088g00077, Peaxi162Scf00088g00156,
Peaxi162Scf00088g01011, Peaxi162Scf00088g01023, Peaxi162Scf00089g00038, Peaxi162Scf00089g00111, Peaxi162Scf00089g00119, Peaxi162Scf00089g00174, Peaxi162Scf00089g00242, Peaxi162Scf00089g00334, Peaxi162Scf00089g00515, Peaxi162Scf00089g00521, Peaxi162Scf00089g00635, Peaxi162Scf00089g01025, Peaxi162Scf00089g01026, Peaxi162Scf00089g01132, Peaxi162Scf00089g01230, Peaxi162Scf00089g01521, Peaxi162Scf00089g01530, Peaxi162Scf00089g01810, Peaxi162Scf00089g01844, Peaxi162Scf00090g00194, Peaxi162Scf00090g02114, Peaxi162Scf00091g00063, Peaxi162Scf00091g00621, Peaxi162Scf00092g00152, Peaxi162Scf00092g00336,
Peaxi162Scf00092g00337, Peaxi162Scf00092g01013, Peaxi162Scf00092g01019, Peaxi162Scf00094g00116, Peaxi162Scf00095g00001, Peaxi162Scf00095g00034, Peaxi162Scf00095g00061, Peaxi162Scf00095g00411, Peaxi162Scf00095g00413, Peaxi162Scf00095g00525, Peaxi162Scf00095g01016, Peaxi162Scf00095g01211, Peaxi162Scf00096g00052, Peaxi162Scf00096g00129, Peaxi162Scf00096g01526, Peaxi162Scf00096g01714, Peaxi162Scf00097g01013, Peaxi162Scf00097g02011, Peaxi162Scf00099g00191, Peaxi162Scf00100g00094, Peaxi162Scf00101g00052, Peaxi162Scf00101g00099, Peaxi162Scf00101g01522, Peaxi162Scf00101g01910, Peaxi162Scf00102g00086,
Peaxi162Scf00102g00105, Peaxi162Scf00102g00169, Peaxi162Scf00102g00521, Peaxi162Scf00102g00927, Peaxi162Scf00102g01055, Peaxi162Scf00102g01118, Peaxi162Scf00102g01229, Peaxi162Scf00102g01343, Peaxi162Scf00102g01432, Peaxi162Scf00102g01512, Peaxi162Scf00102g01644, Peaxi162Scf00102g01646, Peaxi162Scf00103g00097, Peaxi162Scf00103g00144, Peaxi162Scf00103g00811, Peaxi162Scf00103g01310, Peaxi162Scf00103g01918, Peaxi162Scf00104g00014, Peaxi162Scf00104g00022, Peaxi162Scf00104g00071, Peaxi162Scf00104g00156, Peaxi162Scf00104g00322, Peaxi162Scf00104g01210, Peaxi162Scf00104g01921, Peaxi162Scf00106g00018,
Peaxi162Scf00106g00206, Peaxi162Scf00106g00224, Peaxi162Scf00107g01117, Peaxi162Scf00107g02024, Peaxi162Scf00108g00412, Peaxi162Scf00108g00911, Peaxi162Scf00108g01317, Peaxi162Scf00109g00024, Peaxi162Scf00109g00034, Peaxi162Scf00109g00118, Peaxi162Scf00109g00411, Peaxi162Scf00109g00515, Peaxi162Scf00110g00197, Peaxi162Scf00110g00912, Peaxi162Scf00110g01110, Peaxi162Scf00110g01617, Peaxi162Scf00111g00009, Peaxi162Scf00111g00122, Peaxi162Scf00111g00137, Peaxi162Scf00111g00222, Peaxi162Scf00111g01012, Peaxi162Scf00111g01139, Peaxi162Scf00112g01217, Peaxi162Scf00112g01717, Peaxi162Scf00112g01719,
Peaxi162Scf00114g00001, Peaxi162Scf00114g00017, Peaxi162Scf00114g00035, Peaxi162Scf00114g00043, Peaxi162Scf00114g00812, Peaxi162Scf00115g00051, Peaxi162Scf00115g00081, Peaxi162Scf00115g00135, Peaxi162Scf00116g00028, Peaxi162Scf00116g00131, Peaxi162Scf00116g01410, Peaxi162Scf00117g01729, Peaxi162Scf00117g01732, Peaxi162Scf00117g01735, Peaxi162Scf00118g01314, Peaxi162Scf00118g01412, Peaxi162Scf00119g00015, Peaxi162Scf00119g00073, Peaxi162Scf00119g00159, Peaxi162Scf00119g00529, Peaxi162Scf00119g00710, Peaxi162Scf00119g01015, Peaxi162Scf00119g01313, Peaxi162Scf00120g00213, Peaxi162Scf00120g00310,
Peaxi162Scf00120g00519, Peaxi162Scf00120g00721, Peaxi162Scf00120g00814, Peaxi162Scf00121g02441, Peaxi162Scf00122g01720, Peaxi162Scf00122g02013, Peaxi162Scf00122g02520, Peaxi162Scf00123g01123, Peaxi162Scf00125g00122, Peaxi162Scf00126g00126, Peaxi162Scf00126g00141, Peaxi162Scf00126g00418, Peaxi162Scf00126g00526, Peaxi162Scf00126t00041, Peaxi162Scf00127g00127, Peaxi162Scf00127g00131, Peaxi162Scf00127g01910, Peaxi162Scf00128g00033, Peaxi162Scf00128g00034, Peaxi162Scf00128g00124, Peaxi162Scf00128g00134, Peaxi162Scf00128g00169, Peaxi162Scf00128g00443, Peaxi162Scf00128g00449, Peaxi162Scf00128g00454,
Peaxi162Scf00128g00929, Peaxi162Scf00128g00930, Peaxi162Scf00128g00937, Peaxi162Scf00128g01033, Peaxi162Scf00128g01130, Peaxi162Scf00128g01137, Peaxi162Scf00128g01713, Peaxi162Scf00128g01742, Peaxi162Scf00129g00042, Peaxi162Scf00129g00168, Peaxi162Scf00129g00431, Peaxi162Scf00129g00635, Peaxi162Scf00129g00735, Peaxi162Scf00129g00742, Peaxi162Scf00129g01043, Peaxi162Scf00129g01123, Peaxi162Scf00129g01225, Peaxi162Scf00129g01633, Peaxi162Scf00129g01652, Peaxi162Scf00129g01663, Peaxi162Scf00129t00122, Peaxi162Scf00130g00114, Peaxi162Scf00130g00422, Peaxi162Scf00130g00519, Peaxi162Scf00130g00520,
Peaxi162Scf00130g00724, Peaxi162Scf00130g00726, Peaxi162Scf00130g00826, Peaxi162Scf00130g00831, Peaxi162Scf00130g00923, Peaxi162Scf00130g00929, Peaxi162Scf00130g00930, Peaxi162Scf00130g01015, Peaxi162Scf00130g01210, Peaxi162Scf00131g00127, Peaxi162Scf00131g01118, Peaxi162Scf00131g01514, Peaxi162Scf00132g00062, Peaxi162Scf00132g00120, Peaxi162Scf00132g00240, Peaxi162Scf00132g00521, Peaxi162Scf00132g00526, Peaxi162Scf00134g00138, Peaxi162Scf00135g00128, Peaxi162Scf00135g00149, Peaxi162Scf00135g00213, Peaxi162Scf00135g00417, Peaxi162Scf00135g00913, Peaxi162Scf00135g01413, Peaxi162Scf00136g00128,
Peaxi162Scf00136g00622, Peaxi162Scf00136g00623, Peaxi162Scf00136g01213, Peaxi162Scf00136g01810, Peaxi162Scf00136g01811, Peaxi162Scf00136g02012, Peaxi162Scf00137g00173, Peaxi162Scf00137g00313, Peaxi162Scf00137t00201, Peaxi162Scf00138g00091, Peaxi162Scf00138g01512, Peaxi162Scf00139g00098, Peaxi162Scf00139g00713, Peaxi162Scf00139g01315, Peaxi162Scf00140g00310, Peaxi162Scf00140g01011, Peaxi162Scf00140g01119, Peaxi162Scf00141g00081, Peaxi162Scf00141g00620, Peaxi162Scf00141g01026, Peaxi162Scf00141g01427, Peaxi162Scf00145g00061, Peaxi162Scf00145g00081, Peaxi162Scf00145g00117, Peaxi162Scf00145g01311,
Peaxi162Scf00145g01313, Peaxi162Scf00146g00068, Peaxi162Scf00146g00111, Peaxi162Scf00146g00320, Peaxi162Scf00146g00517, Peaxi162Scf00146g00616, Peaxi162Scf00146g01120, Peaxi162Scf00146g01127, Peaxi162Scf00146g01316, Peaxi162Scf00147g00710, Peaxi162Scf00147g01111, Peaxi162Scf00147t00181, Peaxi162Scf00148g00088, Peaxi162Scf00148g00093, Peaxi162Scf00149g00222, Peaxi162Scf00149g00224, Peaxi162Scf00149g00812, Peaxi162Scf00150g00001, Peaxi162Scf00150g00711, Peaxi162Scf00151g00022, Peaxi162Scf00151g00610, Peaxi162Scf00151g00820, Peaxi162Scf00152g00009, Peaxi162Scf00152g00111, Peaxi162Scf00152g00131,
Peaxi162Scf00152g00242, Peaxi162Scf00152g00332, Peaxi162Scf00152g00434, Peaxi162Scf00152g00643, Peaxi162Scf00152g00711, Peaxi162Scf00152g00723, Peaxi162Scf00152g00734, Peaxi162Scf00152g01342, Peaxi162Scf00152g01537, Peaxi162Scf00153g00057, Peaxi162Scf00153g00217, Peaxi162Scf00153g00815, Peaxi162Scf00153g00816, Peaxi162Scf00154g00026, Peaxi162Scf00154g00133, Peaxi162Scf00154g00223, Peaxi162Scf00154g00517, Peaxi162Scf00154g00814, Peaxi162Scf00156g00214, Peaxi162Scf00156g00311, Peaxi162Scf00156g00619, Peaxi162Scf00156g00620, Peaxi162Scf00157g00065, Peaxi162Scf00158g00123, Peaxi162Scf00158g00165,
Peaxi162Scf00159g00034, Peaxi162Scf00159g00078, Peaxi162Scf00159g00096, Peaxi162Scf00159g00820, Peaxi162Scf00159g01651, Peaxi162Scf00160g00069, Peaxi162Scf00160g00114, Peaxi162Scf00160g00719, Peaxi162Scf00160g00835, Peaxi162Scf00160g01112, Peaxi162Scf00160g01617, Peaxi162Scf00160g01764, Peaxi162Scf00163g00009, Peaxi162Scf00163g00215, Peaxi162Scf00164g00010, Peaxi162Scf00164g00117, Peaxi162Scf00164g00613, Peaxi162Scf00165g00015, Peaxi162Scf00165g00146, Peaxi162Scf00165g01015, Peaxi162Scf00166g00107, Peaxi162Scf00166g00530, Peaxi162Scf00166g00626, Peaxi162Scf00166g00641, Peaxi162Scf00166g00643,
Peaxi162Scf00166g00645, Peaxi162Scf00166g00824, Peaxi162Scf00166g00825, Peaxi162Scf00166g00932, Peaxi162Scf00166g00943, Peaxi162Scf00166g01042, Peaxi162Scf00166g01045, Peaxi162Scf00167g00017, Peaxi162Scf00167g00042, Peaxi162Scf00167g00730, Peaxi162Scf00167g01120, Peaxi162Scf00167g01124, Peaxi162Scf00168g00079, Peaxi162Scf00168g00921, Peaxi162Scf00168g01520, Peaxi162Scf00168t00001, Peaxi162Scf00169g00159, Peaxi162Scf00169g00919, Peaxi162Scf00169g01812, Peaxi162Scf00170g00007, Peaxi162Scf00170g00215, Peaxi162Scf00170g00413, Peaxi162Scf00170g00816, Peaxi162Scf00170g00819, Peaxi162Scf00170g01112,
Peaxi162Scf00170g01349, Peaxi162Scf00171g00036, Peaxi162Scf00171g00094, Peaxi162Scf00171g00115, Peaxi162Scf00171g00243, Peaxi162Scf00171g00427, Peaxi162Scf00171g00430, Peaxi162Scf00171g00618, Peaxi162Scf00171g00619, Peaxi162Scf00171g01029, Peaxi162Scf00172g00092, Peaxi162Scf00173g00068, Peaxi162Scf00173g00511, Peaxi162Scf00173g00520, Peaxi162Scf00174g00056, Peaxi162Scf00174g00062, Peaxi162Scf00174g00073, Peaxi162Scf00174g00101, Peaxi162Scf00174g00141, Peaxi162Scf00174g01119, Peaxi162Scf00174g01410, Peaxi162Scf00174g01623, Peaxi162Scf00175g00036, Peaxi162Scf00175g00320, Peaxi162Scf00175g00431,
Peaxi162Scf00176g00104, Peaxi162Scf00177g00063, Peaxi162Scf00177g00065, Peaxi162Scf00177g00124, Peaxi162Scf00177g00218, Peaxi162Scf00177g00417, Peaxi162Scf00177g00512, Peaxi162Scf00177g00618, Peaxi162Scf00177g00815, Peaxi162Scf00177g01232, Peaxi162Scf00178g00067, Peaxi162Scf00178g00615, Peaxi162Scf00179g00536, Peaxi162Scf00179g00544, Peaxi162Scf00180g00011, Peaxi162Scf00180g00029, Peaxi162Scf00180g00114, Peaxi162Scf00180g00216, Peaxi162Scf00180g00519, Peaxi162Scf00182g00009, Peaxi162Scf00182g00014, Peaxi162Scf00182g00119, Peaxi162Scf00183g00012, Peaxi162Scf00183g00711, Peaxi162Scf00183g00717,
Peaxi162Scf00185g00042, Peaxi162Scf00185g00816, Peaxi162Scf00185g01619, Peaxi162Scf00186g00007, Peaxi162Scf00186g00117, Peaxi162Scf00187g00115, Peaxi162Scf00188g00134, Peaxi162Scf00188g00617, Peaxi162Scf00188g01019, Peaxi162Scf00189g00510, Peaxi162Scf00189g00814, Peaxi162Scf00189g00920, Peaxi162Scf00189g00922, Peaxi162Scf00190g00029, Peaxi162Scf00191g00123, Peaxi162Scf00191g01211, Peaxi162Scf00191g01212, Peaxi162Scf00192g00217, Peaxi162Scf00192g00613, Peaxi162Scf00192g00719, Peaxi162Scf00192g00721, Peaxi162Scf00192g00832, Peaxi162Scf00192g00835, Peaxi162Scf00192g00836, Peaxi162Scf00192g01018,
Peaxi162Scf00192g01118, Peaxi162Scf00192g01612, Peaxi162Scf00193g00721, Peaxi162Scf00193g00730, Peaxi162Scf00194g00065, Peaxi162Scf00194g00519, Peaxi162Scf00194g00630, Peaxi162Scf00194g00634, Peaxi162Scf00194g00735, Peaxi162Scf00194g01010, Peaxi162Scf00194g01049, Peaxi162Scf00195g00010, Peaxi162Scf00195g00099, Peaxi162Scf00195g00124, Peaxi162Scf00195g00910, Peaxi162Scf00195g01111, Peaxi162Scf00195g01214, Peaxi162Scf00196g00119, Peaxi162Scf00196g00612, Peaxi162Scf00197g00045, Peaxi162Scf00197g00046, Peaxi162Scf00198g00098, Peaxi162Scf00198g00124, Peaxi162Scf00198g00136, Peaxi162Scf00198g00217,
Peaxi162Scf00198g00411, Peaxi162Scf00198g00414, Peaxi162Scf00198g00911, Peaxi162Scf00198g01112, Peaxi162Scf00199g00923, Peaxi162Scf00200g00051, Peaxi162Scf00200g01315, Peaxi162Scf00201g00127, Peaxi162Scf00201g00422, Peaxi162Scf00202g00012, Peaxi162Scf00202g00068, Peaxi162Scf00202g00089, Peaxi162Scf00202g00119, Peaxi162Scf00203g00101, Peaxi162Scf00203g00126, Peaxi162Scf00203g01317, Peaxi162Scf00205g00023, Peaxi162Scf00205g00039, Peaxi162Scf00205g00072, Peaxi162Scf00205g00928, Peaxi162Scf00205g01127, Peaxi162Scf00205g01217, Peaxi162Scf00206g00063, Peaxi162Scf00206g00710, Peaxi162Scf00206g01013,
Peaxi162Scf00207g00018, Peaxi162Scf00207g00023, Peaxi162Scf00207g00511, Peaxi162Scf00207g00526, Peaxi162Scf00207g00840, Peaxi162Scf00207g00942, Peaxi162Scf00207g01035, Peaxi162Scf00207g01137, Peaxi162Scf00207g01534, Peaxi162Scf00207g01546, Peaxi162Scf00207g01631, Peaxi162Scf00208g00014, Peaxi162Scf00208g00027, Peaxi162Scf00208g00185, Peaxi162Scf00209g00021, Peaxi162Scf00209g00130, Peaxi162Scf00209g00516, Peaxi162Scf00209g00714, Peaxi162Scf00209g00833, Peaxi162Scf00209g00845, Peaxi162Scf00209g00937, Peaxi162Scf00210g00153, Peaxi162Scf00211g00113, Peaxi162Scf00211g00128, Peaxi162Scf00211g00129,
Peaxi162Scf00211g00232, Peaxi162Scf00213g00113, Peaxi162Scf00213g00118, Peaxi162Scf00213g01416, Peaxi162Scf00214g01313, Peaxi162Scf00216g00027, Peaxi162Scf00218g00002, Peaxi162Scf00218g00013, Peaxi162Scf00218g00166, Peaxi162Scf00218g00714, Peaxi162Scf00219t00031, Peaxi162Scf00219t00032, Peaxi162Scf00220g00211, Peaxi162Scf00220g00240, Peaxi162Scf00221g00002, Peaxi162Scf00221g00015, Peaxi162Scf00222g00025, Peaxi162Scf00222g00238, Peaxi162Scf00222g00246, Peaxi162Scf00222g00316, Peaxi162Scf00222g00714, Peaxi162Scf00222g00823, Peaxi162Scf00224g00034, Peaxi162Scf00224g00216, Peaxi162Scf00224g00218,
Peaxi162Scf00224g00513, Peaxi162Scf00225g00129, Peaxi162Scf00226g00416, Peaxi162Scf00226g00714, Peaxi162Scf00227g00720, Peaxi162Scf00227g00915, Peaxi162Scf00228g00019, Peaxi162Scf00228g00059, Peaxi162Scf00228g00515, Peaxi162Scf00228g00738, Peaxi162Scf00228g00914, Peaxi162Scf00229g01114, Peaxi162Scf00231g00021, Peaxi162Scf00231g00033, Peaxi162Scf00231g00251, Peaxi162Scf00231g00432, Peaxi162Scf00231g01017, Peaxi162Scf00231g01116, Peaxi162Scf00232g00041, Peaxi162Scf00232g00076, Peaxi162Scf00232g00110, Peaxi162Scf00232g00530, Peaxi162Scf00232g00910, Peaxi162Scf00232g01121, Peaxi162Scf00234g00063,
Peaxi162Scf00234g00713, Peaxi162Scf00235g00010, Peaxi162Scf00235g00064, Peaxi162Scf00235g00321, Peaxi162Scf00235g00418, Peaxi162Scf00235g00424, Peaxi162Scf00235g00623, Peaxi162Scf00235g00732, Peaxi162Scf00236g00013, Peaxi162Scf00236g00042, Peaxi162Scf00237g00061, Peaxi162Scf00237g00149, Peaxi162Scf00237g01814, Peaxi162Scf00238g00217, Peaxi162Scf00238g01417, Peaxi162Scf00238t00021, Peaxi162Scf00239g00098, Peaxi162Scf00240g01429, Peaxi162Scf00241g00029, Peaxi162Scf00241g00059, Peaxi162Scf00241g00218, Peaxi162Scf00243g00151, Peaxi162Scf00244g01418, Peaxi162Scf00245g00018, Peaxi162Scf00245g00117,
Peaxi162Scf00245g00912, Peaxi162Scf00245t00091, Peaxi162Scf00246g00023, Peaxi162Scf00246g01115, Peaxi162Scf00246g01118, Peaxi162Scf00247g00005, Peaxi162Scf00247g00049, Peaxi162Scf00247g00320, Peaxi162Scf00247g00614, Peaxi162Scf00249g00062, Peaxi162Scf00249g00068, Peaxi162Scf00249g00123, Peaxi162Scf00251g01122, Peaxi162Scf00251g01217, Peaxi162Scf00252g00221, Peaxi162Scf00252g00228, Peaxi162Scf00252g00918, Peaxi162Scf00253g00036, Peaxi162Scf00253g00142, Peaxi162Scf00253g00512, Peaxi162Scf00253g00825, Peaxi162Scf00253g01319, Peaxi162Scf00253g01410, Peaxi162Scf00254g00215, Peaxi162Scf00254g00421,
Peaxi162Scf00254g00511, Peaxi162Scf00254g00512, Peaxi162Scf00254g00518, Peaxi162Scf00255g00318, Peaxi162Scf00256g00815, Peaxi162Scf00258g00123, Peaxi162Scf00258g00431, Peaxi162Scf00258g00720, Peaxi162Scf00258g00728, Peaxi162Scf00258g00918, Peaxi162Scf00258g00923, Peaxi162Scf00259g00038, Peaxi162Scf00259g00104, Peaxi162Scf00259g00126, Peaxi162Scf00259g00213, Peaxi162Scf00259g00710, Peaxi162Scf00260g00056, Peaxi162Scf00261g00047, Peaxi162Scf00261g00127, Peaxi162Scf00262g00012, Peaxi162Scf00262g00025, Peaxi162Scf00263g00033, Peaxi162Scf00263g00227, Peaxi162Scf00263g00417, Peaxi162Scf00263g00927
